Phenylalanine metabolism in Ruminococcus lactaris ATCC 29176
Subsystem of AGORA2 Ruminococcus lactaris ATCC 29176, a genome-scale metabolic model of Ruminococcus lactaris ATCC 29176, version 2.01. It holds 11 reactions and 15 genes.

reaction | equation | compartment | EC | gene rule | PMID
DDPA: 3-deoxy-D-arabino-heptulosonate 7-phosphate synthetase | D-Erythrose 4-phosphate + H2O + Phosphoenolpyruvate -> 2-Dehydro-3-deoxy-D-arabino-heptonate 7-phosphate + phosphate | cytosol | 4.1.2.15 | 471875.6.peg.1872 and 471875.6.peg.1964 | -
DHQS: 3-dehydroquinate synthase | 2-Dehydro-3-deoxy-D-arabino-heptonate 7-phosphate -> 3-Dehydroquinate + phosphate | cytosol | 4.2.3.4 | 471875.6.peg.1963 | -
DHQTi: 3-dehydroquinate dehydratase, irreversible | 3-Dehydroquinate -> 3-Dehydroshikimate + H2O | cytosol | 4.2.1.10 | 471875.6.peg.761 | -
SHK3Dr: shikimate dehydrogenase | 3-Dehydroshikimate + H+ + NADPH <-> NADP+ + Shikimate | cytosol | 1.1.1.25 | 471875.6.peg.397 or 471875.6.peg.763 | -
SHKK: shikimate kinase | ATP + Shikimate -> ADP + H+ + Shikimate 5-phosphate | cytosol | 2.7.1.71 | 471875.6.2380_10_1.peg or 471875.6.630_1.peg | -
PSCVT: 3-phosphoshikimate 1-carboxyvinyltransferase | Phosphoenolpyruvate + Shikimate 5-phosphate <-> 5-O-(1-Carboxyvinyl)-3-phosphoshikimate + phosphate | cytosol | 2.5.1.19 | 471875.6.1252_6.peg | -
CHORS: chorismate synthase | 5-O-(1-Carboxyvinyl)-3-phosphoshikimate -> chorismate + phosphate | cytosol | 4.2.3.5 | 471875.6.1030_9.peg | -
CHORM: chorismate mutase | chorismate -> Prephenate | cytosol | 5.4.99.5 | 471875.6.1876_10_13.peg or 471875.6.2380_10_1.peg | -
LARGNAT: L-arogenate:2-oxoglutarate aminotransferase | L-Arogenate + Oxaloacetate <-> L-aspartate + Prephenate | cytosol | 2.6.1.57 | 471875.6.1234_20.peg or 471875.6.638_16_21.peg or 471875.6.638_16_21.peg or 471875.6.639_20.peg or 471875.6.793_21.peg | -
PPNDH: prephenate dehydratase | H+ + Prephenate -> CO2 + H2O + keto-phenylpyruvate | cytosol | 4.2.1.51 | 471875.6.1876_10_13.peg | -
PHETA1: Phenylalanine Transaminase | 2-Oxoglutarate + L-phenylalanine <-> L-glutamate + keto-phenylpyruvate | cytosol | 2.6.1.1, 2.6.1.42, 2.6.1.5, 2.6.1.57, 2.6.1.58, 2.6.1.9 | 471875.6.1234_20.peg or 471875.6.638_16_21.peg or 471875.6.638_16_21.peg or 471875.6.639_20.peg or 471875.6.793_21.peg | -